Photosynthesis > photophosphorylation > photosystem II > LHC-related protein groups > two-helix LHC-related protein group
Ostreococcus lucimarinus, MapMan bin assignment (Mercator4 X4, Ensembl Plants 39)

Identifier: 1.1.1.6.2
Parent bin: Photosynthesis > photophosphorylation > photosystem II > LHC-related protein groups
Child terms with annotated genes: Photosynthesis > photophosphorylation > photosystem II > LHC-related protein groups > two-helix LHC-related protein group > SEP3 protein (1)

Photosynthesis > photophosphorylation > photosystem II > LHC-related protein groups > two-helix LHC-related protein group > SEP3 protein (1):
ELIP3
